Drug metabolism - cytochrome P450 - Aptenodytes forsteri (emperor penguin)
KEGG pathway afor00982
Organism: Aptenodytes forsteri (emperor penguin) (Eukaryotes > Animals > Birds > other Neoaves)
Projected from a reference pathway through KEGG orthologs, so not all of it need apply to this organism.
Only part of this genome's gene assignments is listed here.
Class: Metabolism > Xenobiotics biodegradation and metabolism

Reactions
* Tamoxifen (INN) => Tamoxifen N-oxide. Tamoxifen + Oxygen + NADPH + H+ <=> Tamoxifen N-oxide + NADP+ + H2O (R08266, EC 1.14.13.8). Catalysed by dimethylaniline monooxygenase (N-oxide forming) / hypotaurine monooxygenase: 103893993, 103894002, 103894015, 103894022.
* Aldophosphamide => 4-Glutathionyl cyclophosphamide. Aldophosphamide + Glutathione <=> 4-Glutathionyl cyclophosphamide + H2O (R08280, EC 2.5.1.18). Catalysed by glutathione S-transferase: MGST1 (103898669), GSTT2B (103899492); prostaglandin-H2 D-isomerase / glutathione transferase: HPGDS (103894200); glutathione S-transferase kappa 1: GSTK1 (103905471).
* Aldophosphamide => Alcophosphamide. Aldophosphamide + NADH + H+ <=> Alcophosphamide + NAD+ (R08281, EC 1.1.1.1). Catalysed by S-(hydroxymethyl)glutathione dehydrogenase / alcohol dehydrogenase: 103894207; alcohol dehydrogenase 1/7: 103894208, 103894209.
* Aldophosphamide => Carboxyphosphamide. Aldophosphamide + NAD+ + H2O <=> Carboxyphosphamide + NADH + H+ (R08282, EC 1.2.1.5). Catalysed by aldehyde dehydrogenase (NAD(P)+): 103907362, 103907373.
* Aldophosphamide => Carboxyphosphamide. Aldophosphamide + NADP+ + H2O <=> Carboxyphosphamide + NADPH + H+ (R08283, EC 1.2.1.5). Catalysed by aldehyde dehydrogenase (NAD(P)+): 103907362, 103907373.
* 2-Phenyl-1,3-propanediol monocarbamate => 3-Carbamoyl-2-phenylpropionaldehyde. 2-Phenyl-1,3-propanediol monocarbamate + NAD+ <=> 3-Carbamoyl-2-phenylpropionaldehyde + NADH + H+ (R08306, EC 1.1.1.1). Catalysed by S-(hydroxymethyl)glutathione dehydrogenase / alcohol dehydrogenase: 103894207; alcohol dehydrogenase 1/7: 103894208, 103894209.
* 3-Carbamoyl-2-phenylpropionaldehyde => 3-Carbamoyl-2-phenylpropionic acid. 3-Carbamoyl-2-phenylpropionaldehyde + NAD+ + H2O <=> 3-Carbamoyl-2-phenylpropionic acid + NADH + H+ (R08307, EC 1.2.1.5). Catalysed by aldehyde dehydrogenase (NAD(P)+): 103907362, 103907373.
* 4-Hydroxy-5-phenyltetrahydro-1,3-oxazin-2-one => 5-Phenyl-1,3-oxazinane-2,4-dione. 4-Hydroxy-5-phenyltetrahydro-1,3-oxazin-2-one + NAD+ <=> 5-Phenyl-1,3-oxazinane-2,4-dione + NADH + H+ (R08310, EC 1.1.1.1). Catalysed by S-(hydroxymethyl)glutathione dehydrogenase / alcohol dehydrogenase: 103894207; alcohol dehydrogenase 1/7: 103894208, 103894209.
* Didemethylcitalopram => Citalopram aldehyde. Didemethylcitalopram + H2O + Oxygen <=> Citalopram aldehyde + Ammonia + Hydrogen peroxide (R08348, EC 1.4.3.4). Catalysed by monoamine oxidase: 103902031, MAOB (103902105).
* Citalopram aldehyde => Citalopram propionic acid. Citalopram aldehyde + H2O + Oxygen <=> Citalopram propionic acid + Hydrogen peroxide (R08349, EC 1.2.3.1). Catalysed by aldehyde oxidase: 103903466.
* Demethylcitalopram => Citalopram aldehyde. Demethylcitalopram + Oxygen + H2O <=> Citalopram aldehyde + Methylamine + Hydrogen peroxide (R08347, EC 1.4.3.4). Catalysed by monoamine oxidase: 103902031, MAOB.
* Citalopram (USP/INN) => Citalopram aldehyde. Citalopram + Oxygen + H2O <=> Citalopram aldehyde + Dimethylamine + Hydrogen peroxide (R08346, EC 1.4.3.4). Catalysed by monoamine oxidase: 103902031, MAOB.
